Organism: Halorubrum californiense DSM 19288. Proteins placed by automatic annotation (unreviewed entries).

Sub-pathway: AMP from IMP
Step 1 of 2: adenylosuccinate synthase (EC 6.3.4.4). Genes: purA (C463_07847, M0ED89)
  IMP + L-aspartate + GTP = N(6)-(1,2-dicarboxyethyl)-AMP + GDP + phosphate + 2 H(+) [RHEA:15753]

Pathway: AMP biosynthesis via de novo pathway (purine metabolism) in Halorubrum californiense DSM 19288.
